EMBL GEMs Thermus arciformis CGMCC 1 6992: Nitrogen metabolism
Organism: Thermus arciformis CGMCC 1 6992
4 reactions and 2 genes.
The model file names no subsystems; reactions are grouped by the subsystem or pathway that their identifiers have in BiGG, VMH, KEGG or MetaCyc, so a group may be only a fragment of its pathway.

reaction | equation | compartment | EC | gene rule | PMID
GLYCL_2: GLYCL 2 | CO2 + 5,10-Methylenetetrahydrofolate + NADH + Ammonium => Glycine + NAD+ + 5,6,7,8-Tetrahydrofolate | cytosol | 2.1.2.10 | WP_093005726.1 | -
NAR_syn: Ferredoxin-nitrate reductase | 2 H+ + Nitrate + 2 Reduced ferredoxin => H2O + Nitrite + 2 Oxidized ferredoxin | cytosol | 1.7.7.2 | WP_093007508.1 | -
NOR_syn: Ferredoxin-Nitrite Reductase | 8 H+ + Nitrite + 6 Reduced ferredoxin => 2 H2O + Ammonium + 6 Oxidized ferredoxin | cytosol | 1.7.7.1 | - | -
NO3R3pp: Nitrate reductase (Cytochrome c) periplasmic | 4 H+ [cytosol] + Nitrate [cytosol] + 2 Ferrocytochrome C [cytosol] => H2O [cytosol] + Nitrite [cytosol] + 2 H+ [periplasm] + 2 Ferricytochrome c [cytosol] | several | - | - | -

Genes: WP_093005726.1, WP_093007508.1